A KEGG organism pathway
Organism: Methylovirgula sp. HY1 (Prokaryotes > Bacteria > Alphaproteobacteria > Methylovirgula)
Projected from a reference pathway through KEGG orthologs, so not all of it need apply to this organism.
Only part of this genome's gene assignments is listed here.

## Reaction sequence 1 (genes listed for only part of it)
1) D-Glucose 1-phosphate => dTDP-glucose. Reaction R02328.
2) dTDP-glucose => dTDP-4-oxo-6-deoxy-D-glucose. dTDP-glucose <=> dTDP-4-oxo-6-deoxy-D-glucose + H2O (R06513, EC 4.2.1.46). Catalysed by dTDP-glucose 4,6-dehydratase: rffG (MHY1_03128), rffG (MHY1_p00196).
3) dTDP-4-oxo-6-deoxy-D-glucose => dTDP-4-dehydro-beta-L-rhamnose. Reaction R06514.
4) dTDP-4-dehydro-beta-L-rhamnose => dTDP-L-rhamnose. dTDP-L-rhamnose + NADP+ <=> dTDP-4-dehydro-beta-L-rhamnose + NADPH + H+ (R02777, EC 1.1.1.133). Catalysed by dTDP-4-dehydrorhamnose reductase: rfbD (MHY1_03126), rfbD (MHY1_p00198).

## Reaction sequence 2
1) GDP-mannose => GDP-4-dehydro-6-deoxy-D-mannose. GDP-mannose <=> GDP-4-dehydro-6-deoxy-D-mannose + H2O (R00888, EC 4.2.1.47). Catalysed by GDPmannose 4,6-dehydratase: gmd (MHY1_02703), gmd (MHY1_p00212).
2) GDP-4-dehydro-6-deoxy-D-mannose => GDP-L-fucose. GDP-L-fucose + NADP+ <=> GDP-4-dehydro-6-deoxy-D-mannose + NADPH + H+ (R05692, EC 1.1.1.271). Catalysed by GDP-L-fucose synthase: fcl (MHY1_p00213).

## Reaction sequence 3 (genes listed for only part of it)
1) D-Ribulose 5-phosphate <=> D-Arabinose 5-phosphate. Reaction R01530.
2) D-Arabinose 5-phosphate => 3-Deoxy-D-manno-octulosonate 8-phosphate. 3-Deoxy-D-manno-octulosonate 8-phosphate + Orthophosphate <=> Phosphoenolpyruvate + D-Arabinose 5-phosphate + H2O (R03254, EC 2.5.1.55). Catalysed by 2-dehydro-3-deoxyphosphooctonate aldolase (KDO 8-P synthase): kdsA (MHY1_00735).
3) 3-Deoxy-D-manno-octulosonate 8-phosphate => 3-Deoxy-D-manno-octulosonate. Reaction R03350.
4) 3-Deoxy-D-manno-octulosonate => CMP-3-deoxy-D-manno-octulosonate. CTP + 3-Deoxy-D-manno-octulosonate <=> Diphosphate + CMP-3-deoxy-D-manno-octulosonate (R03351, EC 2.7.7.38). Catalysed by 3-deoxy-manno-octulosonate cytidylyltransferase (CMP-KDO synthetase): kdsB (MHY1_01466).

## Reaction sequence 4 (genes listed for only part of it)
1) Sedoheptulose 7-phosphate <=> D-glycero-alpha-D-manno-Heptose 7-phosphate (R09769, EC 5.3.1.28). Catalysed by D-sedoheptulose 7-phosphate isomerase: gmhA1 (MHY1_p00183).
2) D-glycero-alpha-D-manno-Heptose 7-phosphate => D-glycero-alpha-D-manno-Heptose 1,7-bisphosphate. D-glycero-alpha-D-manno-Heptose 7-phosphate + ATP <=> D-glycero-alpha-D-manno-Heptose 1,7-bisphosphate + ADP (R09770, EC 2.7.1.168). Catalysed by D-glycero-alpha-D-manno-heptose-7-phosphate kinase: hddA (MHY1_p00182).
3) D-glycero-alpha-D-manno-Heptose 1,7-bisphosphate => D-glycero-alpha-D-manno-Heptose 1-phosphate. Reaction R09771.
4) D-glycero-alpha-D-manno-Heptose 1-phosphate => GDP-D-glycero-alpha-D-manno-heptose. Reaction R09772.

## Reaction sequence 5 (genes listed for only part of it)
1) D-Glucose 1-phosphate <=> CDP-glucose. CTP + D-Glucose 1-phosphate <=> Diphosphate + CDP-glucose (R00956, EC 2.7.7.33). Catalysed by glucose-1-phosphate cytidylyltransferase: rfbF (MHY1_p00187).
2) CDP-glucose => CDP-4-dehydro-6-deoxy-D-glucose. CDP-glucose <=> CDP-4-dehydro-6-deoxy-D-glucose + H2O (R02426, EC 4.2.1.45). Catalysed by CDP-glucose 4,6-dehydratase: rfbG (MHY1_p00188).
3) CDP-4-dehydro-6-deoxy-D-glucose => CDP-4-dehydro-3,6-dideoxy-D-glucose. Reaction R03391 or R03392.
4) CDP-4-dehydro-3,6-dideoxy-D-glucose => CDP-abequose. Reaction R08711.

## Further reactions
- UDP-glucose => UDP-glucuronate. UDP-glucose + H2O + 2 NAD+ <=> UDP-glucuronate + 2 NADH + 2 H+ (R00286, EC 1.1.1.22). Catalysed by UDPglucose 6-dehydrogenase: rkpK (MHY1_03000).
- Sedoheptulose 7-phosphate <=> D-glycero-beta-D-manno-Heptose 7-phosphate (R05645, EC 5.3.1.28). Catalysed by D-sedoheptulose 7-phosphate isomerase: gmhA1.
- D-Mannose 1-phosphate <=> GDP-mannose. GTP + D-Mannose 1-phosphate <=> Diphosphate + GDP-mannose (R00885, EC 2.7.7.13). Catalysed by mannose-1-phosphate guanylyltransferase / mannose-6-phosphate isomerase: algA (MHY1_02442).
- D-Glucose 1-phosphate <=> UDP-glucose. UTP + D-Glucose 1-phosphate <=> Diphosphate + UDP-glucose (R00289, EC 2.7.7.9). Catalysed by UTP--glucose-1-phosphate uridylyltransferase: gtaB (MHY1_01669).
- N-Acetyl-alpha-D-glucosamine 1-phosphate => UDP-N-acetyl-alpha-D-glucosamine. UTP + N-Acetyl-alpha-D-glucosamine 1-phosphate <=> Diphosphate + UDP-N-acetyl-alpha-D-glucosamine (R00416, EC 2.7.7.23). Catalysed by bifunctional UDP-N-acetylglucosamine pyrophosphorylase / glucosamine-1-phosphate N-acetyltransferase: glmU (MHY1_00927).

Name of this pathway: O-Antigen nucleotide sugar biosynthesis - Methylovirgula sp. HY1
KEGG pathway mehy00541
Class: Metabolism > Glycan biosynthesis and metabolism

## Modules complete in this genome
- dTDP-L-Rha biosynthesis, Glc-1P => dTDP-L-Rha (M00793)
- GDP-L-Fuc biosynthesis, GDP-Man => GDP-L-Fuc (M01016)
